Pathway: Exopolysaccharide biosynthesis - Enterobacter pasteurii
KEGG pathway ept00543
Organism: Enterobacter pasteurii (Prokaryotes > Bacteria > Enterobacteria > Enterobacter)
Projected from a reference pathway through KEGG orthologs, so not all of it need apply to this organism.
Class: Metabolism > Glycan biosynthesis and metabolism

Extracellular polysaccharides or exopolysaccharides (EPS) are diverse macromolecules synthesized by microorganisms and secreted into the surrounding environment. Major parts of biofilms for bacterial communities are formed by exopolysaccharides, such as colonic acid, alginate, Psl polysaccharide, poly-N-acetyl-glucosamine and vibrio polysaccharide. Other examples of EPSs include amylovoran and stewartan in plant-pathogenic bacteria, as well as industrially used xanthan.

## Genes
- wcaJ (HWQ17_21265): undecaprenyl-phosphate glucose phosphotransferase [K03606; EC 2.7.8.31]
- wcaI (HWQ17_21250): colanic acid biosynthesis fucosyltransferase WcaI [K03208]
- wcaF (HWQ17_21230): colanic acid biosynthesis acetyltransferase WcaF [K03818; EC 2.3.1.-]
- wcaE (HWQ17_21225): colanic acid biosynthesis glycosyltransferase WcaE [K13683; EC 2.4.-.-]
- wcaC (HWQ17_21215): colanic acid biosynthesis glycosyltransferase WcaC [K13684; EC 2.4.-.-]
- wcaB (HWQ17_21210): colanic acid biosynthesis acetyltransferase WcaB [K03819; EC 2.3.1.-]
- wcaA (HWQ17_21205): colanic acid biosynthesis glycosyltransferase WcaA [K25875]
- wcaL (HWQ17_21280): colanic acid biosynthesis glycosyltransferase WcaL [K16703; EC 2.4.-.-]
- wcaK (HWQ17_21275): colanic acid biosynthesis pyruvyl transferase WcaK [K16710]
- wecA (HWQ17_12275): UDP-N-acetylglucosamine--undecaprenyl-phosphate N-acetylglucosaminephosphotransferase [K02851; EC 2.7.8.33, 2.7.8.35]
- rffM (HWQ17_12230): lipopolysaccharide N-acetylmannosaminouronosyltransferase [K02852; EC 2.4.1.180]
- HWQ17_12240: TDP-N-acetylfucosamine:lipid II N-acetylfucosaminyltransferase [K12582; EC 2.4.1.325]
- pgaC (HWQ17_00770): poly-beta-1,6 N-acetyl-D-glucosamine synthase [K11936; EC 2.4.1.-]
- pgaC (HWQ17_17140): poly-beta-1,6 N-acetyl-D-glucosamine synthase [K11936; EC 2.4.1.-]
- pgaD (HWQ17_00775): poly-beta-1,6-N-acetyl-D-glucosamine biosynthesis protein PgaD [K11937]
- pgaD (HWQ17_17135): poly-beta-1,6-N-acetyl-D-glucosamine biosynthesis protein PgaD [K11937]
- cysE (HWQ17_12310): serine O-acetyltransferase [K00640; EC 2.3.1.30]
- HWQ17_21310: serine acetyltransferase [K00640; EC 2.3.1.30]
